RNA biosynthesis > organelle machinery > RNA polymerase activities > plastid-encoded RNA polymerase (PEP) complex > essential co-factor components > component FLN2
Lupinus albus, MapMan bin assignment (PLAZA 5.0)

Identifier: 15.6.1.2.2.12
Parent bin: RNA biosynthesis > organelle machinery > RNA polymerase activities > plastid-encoded RNA polymerase (PEP) complex > essential co-factor components

Genes assigned to this bin (2):
- Lalb_Chr04g0255561
- Lalb_Chr17g0341311
